Pyrimidine degradation in Salarchaeum japonicum JCM 16327

Genome GCF_020614395.1 (Euryarchaeota); 7 of 7 orthologous groups present.

- SsuD, Pyrimidine monooxygenase RutA (COG2141; EC 1.14.99.46): LI334_RS07510 (WP_227259772.1, 335 aa), LI334_RS07835 (WP_227259873.1, 337 aa), LI334_RS08510 (WP_227260132.1, 326 aa), LI334_RS10005 (WP_227260672.1, 365 aa), LI334_RS11560 (WP_227260981.1, 450 aa), LI334_RS11610 (WP_227260988.1, 321 aa), LI334_RS11765 (WP_227261018.1, 319 aa)
- PncA, Ureidoacrylate amidohydrolase (COG1335; EC 3.5.1.110): LI334_RS07505 (WP_227259771.1, 180 aa), LI334_RS12000 (WP_227261060.1, 190 aa)
- RidA, Enamine deaminase RidA (COG0251; EC 3.5.99.10): LI334_RS01745 (WP_227261452.1, 126 aa)
- NfnB, Malonic semialdehyde reductase (COG0778; EC 1.1.1.298): LI334_RS10105 (WP_227260701.1, 202 aa)
- YdfG, 3-hydroxy acid dehydrogenase (COG4221; 1.1.1.298;EC 1.1.1.381): LI334_RS06745 (WP_227259629.1, 238 aa)
- RutF, NADH-flavin reductase (COG1853; EC 1.5.1.42): LI334_RS05750 (WP_227262214.1, 194 aa), LI334_RS11085 (WP_227260892.1, 166 aa)
- UraA, Xanthine/uracil permease (COG2233): LI334_RS08185 (WP_227260015.1, 521 aa)
